Lipoprotein biosynthesis (signal peptide cleavage) in Neomoorella humiferrea

Class: Protein modification. Proteins placed by automatic annotation (unreviewed entries).

Other members. Genes: lspA (MOHU_19590, A0A2T0AMS1)
